# Vitamin B6 metabolism - Nostoc punctiforme
KEGG pathway npu00750
Organism: Nostoc punctiforme (Prokaryotes > Bacteria > Cyanobacteriota > Nostoc)
Derived from the reference map by orthology, which does not show that the pathway is active here.
Class: Metabolism > Metabolism of cofactors and vitamins

Reactions
  3-Amino-2-oxopropyl phosphate => Pyridoxine phosphate. 3-Amino-2-oxopropyl phosphate + 1-Deoxy-D-xylulose 5-phosphate <=> Pyridoxine phosphate + Orthophosphate + 2 H2O (R05838, EC 2.6.99.2). Catalysed by pyridoxine 5-phosphate synthase: Npun_R3775.
  Pyridoxine phosphate => Pyridoxal phosphate. Pyridoxine phosphate + Oxygen <=> Hydrogen peroxide + Pyridoxal phosphate (R00278, EC 1.4.3.5). Catalysed by pyridoxamine 5'-phosphate oxidase: Npun_F6283, Npun_F5749.
  O-Phospho-4-hydroxy-L-threonine => 4-Hydroxy-L-threonine. O-Phospho-4-hydroxy-L-threonine + H2O <=> 4-Hydroxy-L-threonine + Orthophosphate (R05086, EC 4.2.3.1). Catalysed by threonine synthase: Npun_F0743, Npun_R0769.
  Pyridoxine <=> Pyridoxal. Pyridoxine + NADP+ <=> Pyridoxal + NADPH + H+ (R01708, EC 1.1.1.65). Catalysed by pyridoxine 4-dehydrogenase: Npun_F0789.
  Pyridoxine <=> Pyridoxal. Pyridoxine + Oxygen <=> Pyridoxal + Hydrogen peroxide (R01711, EC 1.4.3.5). Catalysed by pyridoxamine 5'-phosphate oxidase: Npun_F6283, Npun_F5749.
  Pyridoxamine phosphate => Pyridoxal phosphate. Pyridoxamine phosphate + H2O + Oxygen <=> Pyridoxal phosphate + Ammonia + Hydrogen peroxide (R00277, EC 1.4.3.5). Catalysed by pyridoxamine 5'-phosphate oxidase: Npun_F6283, Npun_F5749.
  Pyridoxamine <=> Pyridoxal. Pyridoxamine + H2O + Oxygen <=> Pyridoxal + Ammonia + Hydrogen peroxide (R01710, EC 1.4.3.5). Catalysed by pyridoxamine 5'-phosphate oxidase: Npun_F6283, Npun_F5749.
